ADP-L-glycero-beta-D-manno-heptose biosynthesis in Kushneria konosiri

Class: Nucleotide-sugar biosynthesis. Proteins placed by automatic annotation (unreviewed entries).

Sub-pathway: ADP-L-glycero-beta-D-manno-heptose from D-glycero-beta-D-manno-heptose 7-phosphate
Step 3 of 4: D-glycero-beta-D-manno-heptose 1-phosphate adenylyltransferase (EC 2.7.7.70); D-glycero-beta-D-manno-heptose-7-phosphate kinase (EC 2.7.1.167). Genes: hldE (B9G99_06950, A0A2Z2H6Y7)
  D-glycero-beta-D-manno-heptose 1-phosphate + ATP + H(+) = ADP-D-glycero-beta-D-manno-heptose + diphosphate [RHEA:27465]
  D-glycero-beta-D-manno-heptose 7-phosphate + ATP = D-glycero-beta-D-manno-heptose 1,7-bisphosphate + ADP + H(+) [RHEA:27473]
Step 4 of 4: ADP-glyceromanno-heptose 6-epimerase (EC 5.1.3.20). Genes: hldD (B9G99_06905, A0A2Z2HBT4)
  ADP-D-glycero-beta-D-manno-heptose = ADP-L-glycero-beta-D-manno-heptose [RHEA:17577]
